ADP-L-glycero-beta-D-manno-heptose biosynthesis in Flammeovirga pectinis

Class: Nucleotide-sugar biosynthesis. Proteins placed by automatic annotation (unreviewed entries).

Sub-pathway: ADP-L-glycero-beta-D-manno-heptose from D-glycero-beta-D-manno-heptose 7-phosphate
Step 4 of 4: ADP-glyceromanno-heptose 6-epimerase (EC 5.1.3.20). Genes: rfaD (EI427_05360, A0A3Q9FP74)
  ADP-D-glycero-beta-D-manno-heptose = ADP-L-glycero-beta-D-manno-heptose [RHEA:17577]
